Organism: Cucumis sativus
Source: MapMan bin assignment (MapMan store resource 536)

Genes assigned to this bin (2):
- csav3_3g049570
- csav3_6g045420

MapMan bin: Vesicle trafficking > multi-pathway trafficking regulation > vesicle tethering > RAB-GTPase activities > H-class RAB GTPase
Identifier: 22.5.2.1.8
Parent bin: Vesicle trafficking > multi-pathway trafficking regulation > vesicle tethering > RAB-GTPase activities
